Organism: Vigna angularis
Source: PlantRegMap
Method: promoter motif matches that lie in conserved elements or pass the FunTFBS conservation filter

Targets with a functional binding site (FunTFBS) (312):
Vang02g13090, Vang05g09600, Vang11g03830, Vang0039ss00240, Vang0002ss00920, Vang06g01220, Vang11g07200, Vang0039ss01090, Vang0654s00040, Vang01g11540, Vang10g05520, Vang03g00090, Vang0033ss00080, Vang01g08830, Vang11g17270, Vang11g01060, Vang02g13540, Vang01g01340, Vang03g07080, Vang1307s00010, Vang0447s00130, Vang11g06590, Vang0162s00100, Vang06g03040, Vang1007s00010,
Vang0488s00080, Vang0004ss00800, Vang03g03140, Vang03g14530, Vang08g00520, Vang0005s01100, Vang10g04620, Vang05g04880, Vang07g00830, Vang02g06480, Vang0900s00020, Vang04g13070, Vang0022ss00660, Vang0923s00030, Vang0005s01640, Vang0022ss04540, Vang06g07960, Vang01g17620, Vang01g14650, Vang0010ss01200, Vang06g24690, Vang07g02810, Vang10g04180, Vang0069ss01220, Vang04g01760,
Vang11g04250, Vang04g17940, Vang11g11630, Vang10g01060, Vang0620s00010, Vang0543s00070, Vang0236s00200, Vang07g06350, Vang03g15810, Vang05g10640, Vang10g03000, Vang06g02700, Vang05g00480, Vang0027ss00790, Vang11g07430, Vang06g04010, Vang03g05560, Vang06g04530, Vang09g01920, Vang04g02670, Vang0309s00050, Vang04g05480, Vang0057ss02050, Vang0103s00100, Vang05g09230,
Vang06g05330, Vang03g00740, Vang05g07200, Vang01g04380, Vang0522s00010, Vang11g15500, Vang0013ss00580, Vang09g05890, Vang02g08700, Vang0010ss02330, Vang06g05570, Vang07g08170, Vang0709s00010, Vang0145s00030, Vang06g10850, Vang02g07730, Vang0337s00240, Vang01g02450, Vang06g09870, Vang06g02960, Vang0010ss03250, Vang0022ss01320, Vang0623s00110, Vang0164s00040, Vang11g17180,
Vang04g11090, Vang05g03070, Vang0393s00120, Vang11g02500, Vang04g07950, Vang01g05550, Vang06g04820, Vang0022ss02270, Vang04g13580, Vang06g24870, Vang0114s00460, Vang01g06030, Vang03g01320, Vang06g19420, Vang11g03190, Vang0063ss00150, Vang10g01170, Vang05g06780, Vang02g10340, Vang03g11170, Vang03g05140, Vang0010ss01130, Vang0069ss01180, Vang03g05480, Vang02g02280,
Vang06g18180, Vang05g06020, Vang06g16830, Vang02g10450, Vang0392s00060, Vang0164s00250, Vang06g11680, Vang03g06500, Vang0027ss00550, Vang11g13080, Vang0461s00050, Vang06g12310, Vang06g23600, Vang0022ss03310, Vang08g06980, Vang06g01460, Vang06g08220, Vang06g19160, Vang09g01360, Vang08g04390, Vang0002ss02100, Vang11g16780, Vang08g05410, Vang06g03300, Vang0492s00090,
Vang0869s00010, Vang0005s00640, Vang10g02970, Vang07g04720, Vang04g13290, Vang0063ss00390, Vang0005s01940, Vang0010ss02410, Vang0021ss01880, Vang03g15570, Vang07g07280, Vang05g09300, Vang06g18250, Vang01g12600, Vang01g07340, Vang06g26190, Vang01g15840, Vang05g09450, Vang01g10690, Vang06g04410, Vang11g06190, Vang06g19700, Vang07g04160, Vang04g00920, Vang05g09390,
Vang11g06490, Vang0022ss03230, Vang01g00700, Vang11g04640, Vang03g04650, Vang03g03240, Vang0033ss01510, Vang04g07180, Vang04g01050, Vang03g11300, Vang0255s00110, Vang04g08710, Vang06g05400, Vang10g01780, Vang0033ss00570, Vang0196s00090, Vang0027ss00050, Vang0032ss02240, Vang06g23640, Vang0286s00020, Vang0496s00080, Vang0308s00120, Vang05g00520, Vang0010ss01220, Vang0308s00100,
Vang06g22280, Vang0005s00620, Vang11g14500, Vang0002ss01700, Vang06g06880, Vang0057ss02400, Vang05g07110, Vang0148s00270, Vang01g00680, Vang0004ss00670, Vang02g06300, Vang0509s00090, Vang0318s00050, Vang06g19150, Vang10g02940, Vang01g12820, Vang0032ss00670, Vang09g01420, Vang0300s00130, Vang0032ss00410, Vang10g01380, Vang0021ss01730, Vang06g01310, Vang01g00390, Vang06g08790,
Vang11g03900, Vang0041ss00440, Vang07g02620, Vang05g00420, Vang0033ss01440, Vang0394s00050, Vang02g09800, Vang0017s00360, Vang03g06850, Vang05g04750, Vang04g11250, Vang09g03470, Vang10g00710, Vang06g04130, Vang07g05620, Vang06g22560, Vang02g03630, Vang02g04820, Vang0004ss00550, Vang04g02240, Vang0022ss03680, Vang0002ss02090, Vang02g06670, Vang06g06230, Vang0184s00470,
Vang04g03810, Vang0110s00050, Vang0255s00080, Vang0650s00010, Vang05g09400, Vang02g13630, Vang0197s00210, Vang11g00220, Vang0171s00190, Vang06g09700, Vang0705s00070, Vang05g10460, Vang0016ss00160, Vang0021ss02550, Vang0039ss01180, Vang08g00350, Vang11g06520, Vang04g00800, Vang04g05580, Vang06g00110, Vang11g08440, Vang0027ss00120, Vang06g19220, Vang03g06930, Vang01g18900,
Vang0010ss01630, Vang05g05350, Vang01g15040, Vang03g09000, Vang01g10180, Vang01g11190, Vang0374s00090, Vang01g15710, Vang01g02320, Vang0082s00350, Vang11g14860, Vang09g04480, Vang06g21130, Vang0062ss00010, Vang0039ss01340, Vang09g05100, Vang06g14510, Vang06g09600, Vang0340s00100, Vang03g01880, Vang06g04070, Vang0109s00590, Vang04g17060, Vang0016ss00360, Vang04g08440,
Vang06g06920, Vang0143s00190, Vang01g15070, Vang0229s00380, Vang0535s00070, Vang0229s00050, Vang06g24460, Vang07g01840, Vang04g13720, Vang0692s00010, Vang0134s00590, Vang0820s00040

Targets with a motif in a conserved element (768):
Vang06g23740, Vang0058ss00480, Vang03g05220, Vang0071ss00590, Vang03g05230, Vang02g01220, Vang11g11920, Vang0340s00060, Vang11g02180, Vang05g01480, Vang0751s00020, Vang0064ss00200, Vang11g05330, Vang04g06760, Vang02g04530, Vang01g19340, Vang06g25130, Vang01g07300, Vang03g03360, Vang0198s00230, Vang05g09730, Vang0052ss00040, Vang06g02450, Vang11g15420, Vang07g02010,
Vang03g05890, Vang05g00930, Vang04g04190, Vang09g06970, Vang02g05020, Vang03g02460, Vang09g03260, Vang03g03000, Vang05g06820, Vang02g09660, Vang07g00570, Vang0925s00020, Vang0021ss00950, Vang0069ss01380, Vang07g06430, Vang0691s00060, Vang11g13230, Vang0029ss00290, Vang0197s00220, Vang0002ss00430, Vang01g08570, Vang01g08280, Vang0145s00070, Vang03g13700, Vang0870s00020,
Vang0051s00160, Vang0114s00060, Vang11g11480, Vang04g03430, Vang04g04950, Vang11g09450, Vang03g12800, Vang0022ss00620, Vang04g15490, Vang11g14280, Vang03g04140, Vang0053ss00010, Vang01g00840, Vang07g07390, Vang0954s00010, Vang03g14860, Vang0387s00260, Vang06g00760, Vang06g18120, Vang0032ss00770, Vang0013ss00820, Vang01g02310, Vang0309s00330, Vang0318s00070, Vang0930s00020,
Vang0254s00110, Vang04g15290, Vang0045ss01550, Vang0010ss02660, Vang02g08460, Vang01g11910, Vang0452s00100, Vang11g01360, Vang04g02860, Vang04g00740, Vang06g04030, Vang0229s00360, Vang06g01160, Vang02g02950, Vang0071ss00170, Vang0200s00060, Vang10g00890, Vang08g02950, Vang01g00750, Vang01g07770, Vang03g13040, Vang0637s00030, Vang1330s00010, Vang11g17300, Vang06g10390,
Vang01g03580, Vang06g15110, Vang06g15200, Vang1069s00010, Vang0171s00100, Vang02g08370, Vang06g16650, Vang0005s01860, Vang07g05780, Vang07g04840, Vang0145s00580, Vang03g03600, Vang02g00380, Vang06g12220, Vang02g02200, Vang06g25220, Vang0029ss00060, Vang06g11020, Vang0011ss00160, Vang11g01940, Vang0623s00180, Vang09g00940, Vang06g17870, Vang09g05700, Vang0322s00140,
Vang05g07890, Vang11g14420, Vang02g00540, Vang07g04560, Vang0052ss00220, Vang10g00430, Vang11g04590, Vang11g02880, Vang07g08420, Vang0032ss01710, Vang05g07370, Vang0627s00070, Vang05g01060, Vang06g18630, Vang11g18770, Vang05g10770, Vang03g17610, Vang02g09070, Vang11g09310, Vang0033ss00270, Vang01g03220, Vang01g07110, Vang10g04600, Vang0134s00160, Vang05g05020,
Vang0022ss04000, Vang0615s00090, Vang0581s00060, Vang05g02980, Vang0033ss01320, Vang02g15620, Vang04g04360, Vang10g00880, Vang08g01440, Vang06g14320, Vang0121s00020, Vang0071ss00310, Vang0076s00020, Vang0326s00170, Vang09g04990, Vang11g04420, Vang04g16240, Vang0057s00270, Vang06g08080, Vang0183s00100, Vang0145s00560, Vang06g18700, Vang03g05940, Vang01g05210, Vang02g13160,
Vang06g25340, Vang0333s00090, Vang0013ss00400, Vang06g09930, Vang04g13540, Vang02g15390, Vang0605s00020, Vang0026ss00240, Vang0071ss00260, Vang0069ss00160, Vang03g05570, Vang09g00680, Vang0335s00140, Vang11g09530, Vang04g07770, Vang03g17750, Vang0076s00050, Vang08g05300, Vang11g08460, Vang11g09780, Vang06g00740, Vang06g17590, Vang11g18720, Vang04g04140, Vang0084s00200,
Vang06g05850, Vang11g14670, Vang0395s00090, Vang01g14120, Vang0002ss01110, Vang03g14180, Vang11g09090, Vang02g03460, Vang0063ss00950, Vang01g00510, Vang02g07780, Vang0319s00050, Vang01g00050, Vang06g21460, Vang11g15880, Vang03g02480, Vang01g09190, Vang11g16870, Vang11g14700, Vang0404s00120, Vang06g04180, Vang06g19390, Vang02g01880, Vang05g05570, Vang0566s00030,
Vang06g18190, Vang04g14490, Vang0960s00020, Vang07g03040, Vang0005s00540, Vang0814s00020, Vang04g07930, Vang04g15590, Vang0336s00030, Vang0005s00060, Vang01g08300, Vang11g10120, Vang04g06060, Vang06g12500, Vang0002ss00450, Vang0041ss00500, Vang04g17200, Vang06g10750, Vang03g08610, Vang11g17800, Vang0038s00640, Vang11g06480, Vang04g02290, Vang0126s00090, Vang0022ss01640,
Vang06g21710, Vang02g02070, Vang04g12300, Vang03g07500, Vang0063ss00600, Vang0268s00410, Vang0711s00010, Vang0164s00030, Vang0238s00280, Vang0697s00060, Vang05g07440, Vang0057ss01360, Vang01g16440, Vang05g10090, Vang11g10410, Vang07g05540, Vang01g03310, Vang0027ss00130, Vang02g02120, Vang0057s00280, Vang0065ss00040, Vang0260s00230, Vang0488s00040, Vang04g02540, Vang0367s00010,
Vang0058ss00490, Vang06g07330, Vang02g03440, Vang07g04940, Vang11g08870, Vang02g14770, Vang10g03400, Vang0567s00110, Vang0022ss02170, Vang02g15500, Vang03g12740, Vang0027ss00840, Vang06g06670, Vang09g03040, Vang0652s00030, Vang0064ss00140, Vang11g07880, Vang0022ss01940, Vang10g05120, Vang05g07260, Vang0017s00920, Vang02g04240, Vang0449s00050, Vang11g04230, Vang10g01330,
Vang05g01000, Vang06g00750, Vang02g10260, Vang0010ss03190, Vang0027ss00580, Vang0057ss01760, Vang0196s00120, Vang01g08730, Vang06g25810, Vang0114s00050, Vang01g18860, Vang04g13310, Vang11g10130, Vang02g10420, Vang05g07530, Vang11g13720, Vang02g09160, Vang0041ss00310, Vang05g03290, Vang0126s00060, Vang10g04000, Vang09g02160, Vang01g09170, Vang0470s00020, Vang0295s00050,
Vang06g18030, Vang0376s00160, Vang0071ss00660, Vang0370s00100, Vang06g10010, Vang0026ss00370, Vang06g03220, Vang0033ss01390, Vang01g19270, Vang01g05940, Vang0184s00210, Vang05g07420, Vang0182s00330, Vang11g09730, Vang11g01660, Vang0248s00080, Vang04g00840, Vang06g01200, Vang03g15970, Vang04g13950, Vang04g11520, Vang05g02650, Vang0149s00170, Vang0084s00360, Vang08g04970,
Vang02g01620, Vang0004ss00290, Vang02g11360, Vang0557s00010, Vang03g08970, Vang06g15120, Vang04g00220, Vang02g14550, Vang03g02470, Vang01g09070, Vang01g18910, Vang0069ss01260, Vang03g02970, Vang0011ss00310, Vang0011ss00210, Vang06g16070, Vang0857s00080, Vang0408s00200, Vang05g01650, Vang01g08030, Vang06g03280, Vang06g17000, Vang06g08510, Vang03g06610, Vang05g07880,
Vang0182s00490, Vang11g12860, Vang0148s00160, Vang09g05810, Vang0051s00500, Vang04g13760, Vang0256s00130, Vang02g08390, Vang06g19610, Vang06g19020, Vang01g12900, Vang09g09170, Vang04g17950, Vang09g02490, Vang0033ss01690, Vang0066ss00180, Vang0069ss01760, Vang03g06920, Vang0156s00520, Vang0039ss01490, Vang11g14070, Vang05g00990, Vang0454s00040, Vang03g07410, Vang0623s00150,
Vang02g05580, Vang04g17430, Vang01g09410, Vang0276s00050, Vang11g16560, Vang0575s00040, Vang0121s00030, Vang02g03920, Vang0063ss00560, Vang05g08710, Vang05g08320, Vang0045ss00860, Vang0172s00290, Vang0026ss00520, Vang11g09130, Vang06g18010, Vang10g00580, Vang0197s00200, Vang0172s00080, Vang02g11150, Vang08g01730, Vang0051s00140, Vang06g00420, Vang0522s00080, Vang01g03510,
Vang04g14010, Vang04g15090, Vang10g02650, Vang05g00660, Vang06g24010, Vang0013ss00710, Vang0032ss02160, Vang10g02350, Vang03g03930, Vang0380s00190, Vang05g04790, Vang10g06270, Vang0010ss01480, Vang09g05830, Vang02g14570, Vang11g00270, Vang06g03940, Vang04g06260, Vang06g25000, Vang0057ss02230, Vang0017s00980, Vang0051s00400, Vang01g05980, Vang0300s00250, Vang11g09370,
Vang0045ss00210, Vang01g11270, Vang02g04890, Vang04g14000, Vang09g00820, Vang10g03370, Vang0069ss01200, Vang0412s00050, Vang0459s00060, Vang0197s00230, Vang01g04480, Vang0069ss01980, Vang03g13680, Vang10g01220, Vang01g08620, Vang0064ss00540, Vang03g15350, Vang02g09780, Vang0057ss00630, Vang0309s00230, Vang02g01120, Vang03g03160, Vang0065s00510, Vang09g06230, Vang05g02460,
Vang04g05150, Vang09g07080, Vang09g03530, Vang0069ss00870, Vang0066ss00150, Vang07g06640, Vang06g04830, Vang0010ss02670, Vang02g06430, Vang11g00600, Vang02g05310, Vang0058ss00080, Vang07g03590, Vang03g10810, Vang11g09680, Vang07g03840, Vang06g05920, Vang0032ss02420, Vang06g06350, Vang02g05750, Vang05g09650, Vang1339s00010, Vang0069ss00630, Vang05g09200, Vang0027ss00520,
Vang04g03040, Vang05g09620, Vang0236s00130, Vang04g04280, Vang02g13400, Vang0058ss00270, Vang05g03660, Vang03g10620, Vang03g18090, Vang06g03080, Vang0045ss01020, Vang0678s00040, Vang0505s00070, Vang11g08760, Vang04g09960, Vang01g17900, Vang06g00230, Vang03g06140, Vang04g05930, Vang1019s00020, Vang06g12950, Vang08g00320, Vang03g15710, Vang0069ss01830, Vang0010ss02160,
Vang10g02230, Vang0053ss00020, Vang0538s00050, Vang09g06940, Vang08g00910, Vang11g09060, Vang0537s00090, Vang0705s00030, Vang07g04540, Vang05g06380, Vang06g24720, Vang0010ss01590, Vang0045ss00010, Vang0071ss00800, Vang01g08660, Vang02g14150, Vang02g04910, Vang02g11710, Vang06g06950, Vang02g08970, Vang0041ss00410, Vang11g14200, Vang07g07110, Vang01g13760, Vang0190s00140,
Vang0471s00200, Vang0010ss01970, Vang06g14650, Vang08g03810, Vang02g08200, Vang0052ss00380, Vang06g25820, Vang0924s00020, Vang03g09910, Vang04g01840, Vang06g21560, Vang0110s00500, Vang0013ss01180, Vang0684s00020, Vang07g01400, Vang11g07150, Vang06g07520, Vang07g07880, Vang0069ss01930, Vang0041s00520, Vang05g05340, Vang06g14550, Vang0764s00060, Vang11g10290, Vang0084s00530,
Vang03g08700, Vang02g04110, Vang01g12870, Vang0476s00020, Vang0268s00350, Vang05g04330, Vang01g19120, Vang01g12550, Vang11g05710, Vang06g22260, Vang0021ss01720, Vang0868s00060, Vang0045ss01500, Vang06g26010, Vang06g08030, Vang0026ss00040, Vang0256s00140, Vang08g00040, Vang08g02510, Vang08g00400, Vang09g00980, Vang0041s00040, Vang11g04810, Vang0069ss00730, Vang0145s00550,
Vang0627s00090, Vang06g09940, Vang02g10530, Vang02g02430, Vang0326s00160, Vang10g03150, Vang0021ss02640, Vang0204s00380, Vang08g02840, Vang11g11160, Vang11g09010, Vang02g10230, Vang11g15460, Vang06g25140, Vang10g03440, Vang0021ss00890, Vang11g04670, Vang03g06040, Vang0319s00120, Vang02g00220, Vang06g19110, Vang06g04140, Vang11g12430, Vang11g12760, Vang0069ss01040,
Vang02g00140, Vang0057ss02280, Vang0039ss00780, Vang0057ss00950, Vang0017s00890, Vang04g12840, Vang03g02090, Vang03g11590, Vang0172s00030, Vang02g12730, Vang07g05970, Vang0176s00320, Vang0897s00070, Vang0069ss01110, Vang09g03030, Vang10g06370, Vang02g01330, Vang0010ss01280, Vang11g02060, Vang10g06130, Vang0022ss03610, Vang11g14880, Vang06g21780, Vang0272s00260, Vang03g08690,
Vang0263s00120, Vang0441s00070, Vang01g14470, Vang0263s00070, Vang0367s00030, Vang02g02870, Vang0016ss00310, Vang03g12030, Vang04g02490, Vang06g24880, Vang06g22010, Vang06g15640, Vang02g15780, Vang04g15840, Vang0002ss00290, Vang0728s00020, Vang07g02800, Vang0962s00010, Vang03g14100, Vang0754s00020, Vang0492s00110, Vang0057ss01690, Vang03g18100, Vang0197s00150, Vang10g00500,
Vang04g12810, Vang0052ss00410, Vang03g11490, Vang0041ss00680, Vang03g14390, Vang11g08590, Vang06g24930, Vang06g21950, Vang0318s00150, Vang0033ss00040, Vang06g04710, Vang0022ss04420, Vang03g12980, Vang02g08640, Vang11g10000, Vang04g08800, Vang11g17820, Vang0057ss02290, Vang03g14450, Vang0109s00320, Vang06g11960, Vang0010ss02750, Vang0087s00490, Vang0010ss01450, Vang0022ss00500,
Vang04g14880, Vang06g07940, Vang0402s00090, Vang11g10190, Vang0387s00040, Vang11g08500, Vang0071ss00230, Vang05g03220, Vang02g02970, Vang06g20950, Vang04g12600, Vang03g10720, Vang0668s00010, Vang11g16480, Vang05g07190, Vang0184s00120, Vang0395s00060, Vang0921s00020, Vang10g03790, Vang0471s00040, Vang04g17520, Vang0069ss01480, Vang01g12650, Vang0002ss00310, Vang0021ss02700,
Vang01g09500, Vang01g14940, Vang04g16790, Vang0669s00010, Vang0678s00010, Vang06g21190, Vang02g01110, Vang10g00330, Vang06g06380, Vang03g07650, Vang0010ss00610, Vang06g03180, Vang0057ss01790, Vang0022ss02370, Vang06g18680, Vang0016ss00050, Vang0029ss00250, Vang0069ss01670, Vang03g10110, Vang04g03930, Vang03g12950, Vang03g03750, Vang0184s00010, Vang10g00910, Vang09g01890,
Vang0064ss00680, Vang10g02160, Vang06g01380, Vang0022ss03360, Vang0537s00070, Vang02g09230, Vang0011ss00190, Vang08g04650, Vang01g13190, Vang0349s00180, Vang03g07000, Vang05g02130, Vang0076s00600, Vang0134s00650, Vang0058ss00790, Vang0002ss01160, Vang06g14330, Vang0718s00010

Regulon: Vang06g20670 targets
